Protein pupylation in Nostocoides japonicum T1-X7

Class: Protein modification. Proteins placed by automatic annotation (unreviewed entries).

Other members. Genes: pafA (BN12_1330011, A0A077LT53)
